# Protein translocation > nucleus > nucleocytoplasmic transport > nuclear pore complex (NPC) > cytoplasmic filaments > nucleoporin (CG1)

Organism: Arabidopsis thaliana
Source: MapMan bin assignment (PLAZA 5.0)

Genes assigned to this bin (1):
- AT1G75340 (Zinc finger C-x8-C-x5-C-x3-H type family protein)

Identifier: 23.5.1.1.7.2
Parent bin: Protein translocation > nucleus > nucleocytoplasmic transport > nuclear pore complex (NPC) > cytoplasmic filaments
